EMBL GEMs bacterium A37T11: PHAs Metabolism
Organism: bacterium A37T11
4 reactions and 1 gene.
The model file names no subsystems; reactions are grouped by the subsystem or pathway that their identifiers have in BiGG, VMH, KEGG or MetaCyc, so a group may be only a fragment of its pathway.

reaction | equation | compartment | EC | gene rule | PMID
3 Hydroxyacyl ACPCoA Transacylase | (R)-3-Hydroxydecanoyl-[acyl-carrier protein] + CoA ⇌ Acyl carrier protein + (R)-Hydroxydecanoyl-CoA | cytosol | - | - | -
3 Hydroxyacyl ACPCoA Transacylase | (R)-3-Hydroxytetradecanoyl-[acyl-carrier protein] + CoA ⇌ Acyl carrier protein + (R)-3-hydroxytetradecanoyl-coa | cytosol | - | - | -
3R  3 Hydroxyacyl CoANADP oxidoreductase | 3-Oxotetradecanoyl-CoA + H+ + NADPH ⇌ NADP+ + (R)-3-hydroxytetradecanoyl-coa | cytosol | 1.1.1.36 | WP_092394845.1 | -
3R  3 Hydroxyacyl CoANADP oxidoreductase | 3-Oxodecanoyl-CoA + H+ + NADPH ⇌ NADP+ + (R)-Hydroxydecanoyl-CoA | cytosol | 1.1.1.36 | WP_092394845.1 | -